Organism: Ananas comosus
Source: MapMan bin assignment (PLAZA 5.0)

Chromatin condensation (9):
Aco002340, Aco002979, Aco007203, Aco008556, Aco011093, Aco016472, Aco016888, Aco019206, LOC109715079

Chromosome segregation (18):
Aco000889, Aco001350, Aco001861, Aco006052, Aco007195, Aco010536, Aco011555, Aco015886, Aco016382, Aco016816, Aco019201, Aco021414, Aco023445, Aco023809, Aco025174, Aco025610, Aco025612, LOC109712381

Metaphase to anaphase transition (21):
LOC109712895, LOC109725820, Aco011063, LOC109723826, LOC109714371, Aco013076, LOC109707544, Aco013077, Aco008145, LOC109711878, LOC109709378, Aco015691, Aco012466, LOC109709442, Aco015146, Aco025769, Aco006194, LOC109714493, Aco020079, LOC109723916, LOC109721816

Sister chromatid separation (34):
- LOC109725080 (protein JASON-like)
- Aco011196
- Aco000094
- Aco021270
- Aco006137
- LOC109720301 (sister chromatid cohesion 1 protein 3)
- LOC109723206 (mitotic spindle checkpoint protein MAD2)
- Aco030222
- Aco007069
- Aco011272
- Aco023865
- Aco011083
- LOC109703545 (shugoshin-1-like)
- Aco011661
- Aco015959
- Aco024730
- Aco016927
- Aco002648
- LOC109726882 (sister chromatid cohesion 1 protein 3-like)
- LOC109715172 (protein JASON-like)
- Aco003079
- Aco010101
- Aco028691
- Aco016142
- Aco008507
- Aco017576
- Aco011372
- Aco009019
- Aco016343
- Aco015699
- Aco019679
- Aco022632
- Aco003816
- LOC109728078 (sister-chromatid cohesion protein 3)

Meiotic recombination (58):
- Aco017111
- Aco003697
- LOC109703573 (protein POLLENLESS 3-LIKE 2-like)
- Aco007681
- Aco021769
- Aco000558
- Aco018904
- Aco021409
- Aco003260
- Aco016290
- Aco016109
- Aco015727
- LOC109711197 (DNA-binding protein BIN4)
- Aco012789
- LOC109708826 (crossover junction endonuclease MUS81)
- LOC109725392 (synaptonemal complex protein ZEP1-like)
- Aco008416
- LOC109725120 (protein gamma response 1)
- Aco005830
- Aco004145
- Aco012829
- Aco015110
- Aco026861
- Aco012761
- Aco006141
- LOC109710644 (uncharacterized LOC109710644)
- LOC109711479 (uncharacterized ATP-dependent helicase YprA)
- LOC109708014 (replication protein A 32 kDa subunit B)
- Aco028454
- Aco005115
- Aco004200
- LOC109719926 (TPR repeat-containing protein ZIP4)
- Aco016239
- Aco011758
- Aco003649
- Aco029133
- Aco009249
- Aco024050
- Aco031436
- Aco008496
- Aco029255
- Aco009261
- Aco014627
- Aco017615
- Aco018369
- LOC109729021 (flap endonuclease GEN-like 2)
- Aco007308
- Aco006355
- Aco012141
- LOC109708802 (replication protein A 14 kDa subunit)
- Aco003588
- Aco018173
- Aco004237
- LOC109728785 (flap endonuclease GEN-like 1)
- LOC109712428 (uncharacterized LOC109712428)
- Aco016399
- Aco018690
- Aco010527

MapMan bin: Cell cycle organisation > mitosis and meiosis
Identifier: 13.3
Parent bin: Cell cycle organisation
Child terms with annotated genes: Cell cycle organisation > mitosis and meiosis > chromatin condensation (9); Cell cycle organisation > mitosis and meiosis > chromosome segregation (18); Cell cycle organisation > mitosis and meiosis > metaphase to anaphase transition (21); Cell cycle organisation > mitosis and meiosis > sister chromatid separation (34); Cell cycle organisation > mitosis and meiosis > meiotic recombination (58)
